# DNA damage response > DNA damage sensing and signalling > DNA damage checkpoint activation > 9-1-1 complex recruiting factor (RAD17)

Organism: Ananas comosus
Source: MapMan bin assignment (PLAZA 5.0)

Genes assigned to this bin (1):
- Aco027099

Identifier: 14.1.3.3
Parent bin: DNA damage response > DNA damage sensing and signalling > DNA damage checkpoint activation
